# Vesicle trafficking > post-Golgi trafficking > vesicle tethering > TRAPP-III-complex-specific components > component TRAPPC8/TRS85

Organism: Eragrostis curvula
Source: MapMan bin assignment (PLAZA 5.0)

Genes assigned to this bin (1):
- EJB05_04165

Identifier: 22.3.4.7.1
Parent bin: Vesicle trafficking > post-Golgi trafficking > vesicle tethering > TRAPP-III-complex-specific components
